UMP biosynthesis via salvage pathway in Ornithinimicrobium avium

Class: Pyrimidine metabolism. Proteins placed by automatic annotation (unreviewed entries).

Sub-pathway: UMP from uracil
Step 1 of 1: uracil phosphoribosyltransferase (EC 2.4.2.9). Genes: upp (DV701_09275, A0A345NMM6)
  UMP + diphosphate = 5-phospho-alpha-D-ribose 1-diphosphate + uracil [RHEA:13017]
